EMBL GEMs Spirosoma montaniterrae DY10: Glutamate metabolism
Organism: Spirosoma montaniterrae DY10
4 reactions and 6 genes.
The model file names no subsystems; reactions are grouped by the subsystem or pathway that their identifiers have in BiGG, VMH, KEGG or MetaCyc, so a group may be only a fragment of its pathway.

1. Glutamine synthetase, EC 6.3.1.2
   ATP + L-Glutamate + Ammonium -> ADP + L-Glutamine + H+ + Phosphate  (cytosol)
   Genes: WP_077131191.1 or WP_077131192.1

2. Glutaminase, EC 6.3.5.5
   L-Glutamine + H2O -> L-Glutamate + Ammonium  (cytosol)
   Genes: WP_077131707.1

3. Glutamate dehydrogenase  NAD, EC 1.4.1.4
   L-Glutamate + H2O + NAD+ -> 2-Oxoglutarate + H+ + NADH + Ammonium  (cytosol)
   Genes: WP_083732937.1

4. Glutamate synthase (NADPH), EC 1.4.1.13
   2-Oxoglutarate + L-Glutamine + H+ + NADPH -> 2 L-Glutamate + NADP+  (cytosol)
   Genes: WP_077130781.1 and WP_077133885.1

Genes: WP_077131191.1, WP_077131192.1, WP_083732937.1, WP_077131707.1, WP_077130781.1, WP_077133885.1